Organism: Dinoroseobacter shibae DFL 12 = DSM 16493. Proteins placed by automatic annotation (unreviewed entries).

Member: magnesium chelatase (EC 6.6.1.1). Genes: bchI (Dshi_3502, A8LPZ5), bchD (Dshi_3503, A8LPZ6)
  protoporphyrin IX + Mg(2+) + ATP + H2O = Mg-protoporphyrin IX + ADP + phosphate + 3 H(+) [RHEA:13961]
Member: chlorophyllide a reductase (EC 1.3.7.15). Genes: bchZ (Dshi_3519, A8LQ12)
  3-deacetyl-3-(1-hydroxyethyl)bacteriochlorophyllide a + 2 oxidized [2Fe-2S]-[ferredoxin] + ADP + phosphate = 3-devinyl-3-(1-hydroxyethyl)chlorophyllide a + 2 reduced [2Fe-2S]-[ferredoxin] + ATP + H2O + H(+) [RHEA:48948]
  3-deacetyl-3-vinylbacteriochlorophyllide a + 2 oxidized [2Fe-2S]-[ferredoxin] + ADP + phosphate = chlorophyllide a + 2 reduced [2Fe-2S]-[ferredoxin] + ATP + H2O + H(+) [RHEA:37051]
  bacteriochlorophyllide a + 2 oxidized [2Fe-2S]-[ferredoxin] + ADP + phosphate = 3-acetyl-3-devinylchlorophyllide a + 2 reduced [2Fe-2S]-[ferredoxin] + ATP + H2O + H(+) [RHEA:48944]
Other members. Genes: bchY (Dshi_3518, A8LQ11)

Pathway: bacteriochlorophyll biosynthesis (porphyrin-containing compound metabolism) in Dinoroseobacter shibae DFL 12 = DSM 16493.
